Glycolysis in Acetobacter nitrogenifigens DSM 23921 = NBRC 105050

Class: Carbohydrate degradation. Proteins placed by automatic annotation (unreviewed entries).

Sub-pathway: D-glyceraldehyde 3-phosphate and glycerone phosphate from D-glucose
Step 2 of 4: glucose-6-phosphate isomerase (EC 5.3.1.9). Genes: tal (ANI02nite_29680, A0A511XDP8)
  alpha-D-glucose 6-phosphate = beta-D-fructose 6-phosphate [RHEA:11816]

Sub-pathway: D-glyceraldehyde 3-phosphate from glycerone phosphate
Step 1 of 1: triose-phosphate isomerase (EC 5.3.1.1). Genes: tpiA_1 (ANI02nite_05310, A0A511X6S2), tpiA_2 (ANI02nite_20500, A0A511XB51)
  D-glyceraldehyde 3-phosphate = dihydroxyacetone phosphate [RHEA:18585]

Sub-pathway: pyruvate from D-glyceraldehyde 3-phosphate
Step 2 of 5: phosphoglycerate kinase (EC 2.7.2.3). Genes: pgk (ANI02nite_02720, A0A511X614)
  (2R)-3-phosphoglycerate + ATP = (2R)-3-phospho-glyceroyl phosphate + ADP [RHEA:14801]
Step 3 of 5: phosphoglycerate mutase (2,3-diphosphoglycerate-dependent) (EC 5.4.2.11); phosphoglycerate mutase (2,3-diphosphoglycerate-independent) (EC 5.4.2.12). Genes: gpmI (ANI02nite_16930, A0A511XA37)
  (2R)-2-phosphoglycerate = (2R)-3-phosphoglycerate [RHEA:15901]
Step 4 of 5: phosphopyruvate hydratase (EC 4.2.1.11). Genes: eno (ANI02nite_16090, A0A511X9X9)
  (2R)-2-phosphoglycerate = phosphoenolpyruvate + H2O [RHEA:10164]
Step 5 of 5: pyruvate kinase (EC 2.7.1.40). Genes: ANI02nite_07880 (A0A511X7H3)
  pyruvate + ATP = phosphoenolpyruvate + ADP + H(+) [RHEA:18157]

Not placed at a step:
Other members. Genes: ANI02nite_32590 (A0A511XEQ0)
